Carbohydrate-active enzymes of one genome, by CAZy family (locus or protein name [GenBank protein]).
Glycoside Hydrolases (GH) in 36 proteins; GlycosylTransferases (GT) in 48 proteins; Carbohydrate Esterases (CE) in 3 proteins; Carbohydrate-Binding Modules (CBM) in 4 proteins

GH1 (1): Snov_0470 [ADH87803.1]
GH3 (1): Snov_1888 [ADH89191.1]
GH5 (1): Snov_0472 [ADH87805.1]
GH8 (1): Snov_3172 [ADH90447.1]
GH13 (3): Snov_3583 [ADH90857.1]; Snov_3584 [ADH90858.1]; Snov_4182 [ADH91451.1]
GH15 (2): Snov_2340 [ADH89635.1]; Snov_3673 [ADH90943.1]
GH17 (1): Snov_1806 [ADH89110.1]
GH17+GT2 (1): Snov_1808 [ADH89112.1]
GH18 (1): Snov_2234 [ADH89530.1]
GH23 (5): Snov_2882 [ADH90167.1]; Snov_1622 [ADH88927.1]; Snov_1418 [ADH88728.1]; Snov_1718 (fragment) [ADH89023.1]; Snov_3156 [ADH90431.1]
GH24 (2): Snov_2810 [ADH90098.1]; Snov_0034 [ADH87371.1]
GH26 (1): Snov_0557 [ADH87890.1]
GH102 (1): Snov_3819 [ADH91089.1]
GH103 (5): Snov_2156 [ADH89452.1]; Snov_2335 [ADH89630.1]; Snov_2716 [ADH90005.1]; Snov_2970 [ADH90247.1]; Snov_2294 [ADH89589.1]
GH108 (1): Snov_0723 [ADH88054.1]
GH158 (1): Snov_0362 [ADH87695.1]
GH186 (1): Snov_3590 [ADH90864.1]
GT1 (1): Snov_3255 [ADH90529.1]
GT2 (11): Snov_0559 [ADH87892.1]; Snov_0567 [ADH87900.1]; Snov_3028 [ADH90303.1]; Snov_3170 [ADH90445.1]; Snov_3589 [ADH90863.1]; Snov_3732 [ADH91002.1]; Snov_3765 [ADH91035.1]; Snov_3782 [ADH91052.1]; Snov_4402 [ADH91659.1]; Snov_4419 [ADH91676.1]; Snov_3784 (fragment) [ADH91054.1]
GT2+GT2 (1): Snov_1356 [ADH88666.1]
GT4 (15): Snov_1134 [ADH88453.1]; Snov_1135 [ADH88454.1]; Snov_1136 [ADH88455.1]; Snov_1757 [ADH89061.1]; Snov_2112 [ADH89408.1]; Snov_2358 [ADH89653.1]; Snov_3208 [ADH90483.1]; Snov_3717 [ADH90987.1]; Snov_3735 [ADH91005.1]; Snov_1766 [ADH89070.1]; Snov_3212 [ADH90487.1]; Snov_3213 (partial) [ADH90488.1]; Snov_3215 [ADH90490.1]; Snov_3774 (fragment) [ADH91044.1]; Snov_3785 [ADH91055.1]
GT4+GT4+GT4 (1): Snov_3769 [ADH91039.1]
GT5 (1): Snov_2557 [ADH89852.1]
GT8 (1): Snov_2361 [ADH89656.1]
GT19 (1): Snov_1826 [ADH89130.1]
GT20 (1): Snov_2341 [ADH89636.1]
GT26 (1): Snov_2237 [ADH89533.1]
GT28 (1): Snov_3143 [ADH90418.1]
GT30 (1): Snov_3998 [ADH91268.1]
GT35 (1): Snov_2560 [ADH89855.1]
GT41 (1): Snov_1138 [ADH88457.1]
GT51 (5): Snov_0944 [ADH88268.1]; Snov_1334 [ADH88644.1]; Snov_2742 [ADH90031.1]; Snov_4497 [ADH91753.1]; Snov_0677 [ADH88009.1]
GT84+GH189+GH94 (1): Snov_2921 [ADH90203.1]
GT119 (1): Snov_3144 [ADH90419.1]
GTnc (2): Snov_1760 [ADH89064.1]; Snov_3783 [ADH91053.1]
CE4 (2): Snov_1478 [ADH88788.1]; Snov_2998 [ADH90274.1]
CE11 (1): Snov_3136 [ADH90411.1]
CBM48+GH13 (3): Snov_2559 [ADH89854.1]; Snov_4183 [ADH91452.1]; Snov_4184 [ADH91453.1]
CBM48+GH13+GH77 (1): Snov_2556 [ADH89851.1]

Together, these records describe Ancylobacter novellus DSM 506.